Organism: Prauserella rugosa. Proteins placed by automatic annotation (unreviewed entries).

Sub-pathway: 7,8-dihydroneopterin triphosphate from GTP
Step 1 of 1: GTP cyclohydrolase I (EC 3.5.4.16). Genes: folE (JD82_03009, A0A660CJG7)
  GTP + H2O = 7,8-dihydroneopterin 3'-triphosphate + formate + H(+) [RHEA:17473]

Pathway: 7,8-dihydroneopterin triphosphate biosynthesis (cofactor biosynthesis) in Prauserella rugosa.
